Organism: Cryobacterium glaciale. Proteins placed by automatic annotation (unreviewed entries).

Member: glucuronate isomerase (EC 5.3.1.12). Genes: uxaC (E3O06_17040, A0A4R8UPM9)
  D-glucuronate = D-fructuronate [RHEA:13049]

Pathway: pentose and glucuronate interconversion (carbohydrate metabolism) in Cryobacterium glaciale.
